A KEGG organism pathway
Organism: Phanerochaete carnosa (Eukaryotes > Fungi > Basidiomycetes > Agaricomycetes)
Derived from the reference map by orthology, which does not show that the pathway is active here.

[Reaction sequence 1 (genes listed for only part of it)]
Step 1: D-Glucose 1-phosphate => UDP-glucose. UTP + D-Glucose 1-phosphate <=> Diphosphate + UDP-glucose (R00289, EC 2.7.7.9). Catalysed by UTP--glucose-1-phosphate uridylyltransferase: PHACADRAFT_257425, PHACADRAFT_258540.
Step 2: UDP-glucose => UDP-glucuronate. UDP-glucose + H2O + 2 NAD+ <=> UDP-glucuronate + 2 NADH + 2 H+ (R00286, EC 1.1.1.22). Catalysed by UDPglucose 6-dehydrogenase: PHACADRAFT_254059.
Step 3: UDP-glucuronate <=> beta-D-Glucuronoside. Reaction R01383. No gene is listed for this step.
Step 4: beta-D-Glucuronoside => D-Glucuronate. Reaction R01478. No gene is listed for this step.
Step 5: D-Glucuronate <=> L-Gulonate. L-Gulonate + NADP+ <=> D-Glucuronate + NADPH + H+ (R01481, EC 1.1.1.2). Catalysed by alcohol dehydrogenase (NADP+): PHACADRAFT_170038, PHACADRAFT_151139.
Step 6: L-Gulonate <=> L-Gulono-1,4-lactone. L-Gulono-1,4-lactone + H2O <=> L-Gulonate (R02933, EC 3.1.1.17). Catalysed by gluconolactonase: PHACADRAFT_246592.
Step 7: L-Gulono-1,4-lactone => Ascorbate. L-Gulono-1,4-lactone + Oxygen <=> L-xylo-Hexulonolactone + Hydrogen peroxide (R03184, EC 1.1.3.8). Catalysed by L-gulonolactone oxidase: PHACADRAFT_261187. Then: Ascorbate <=> L-xylo-Hexulonolactone (R00647). Non-enzymatic. Alternatively: L-Gulono-1,4-lactone + Oxygen <=> Ascorbate + Hydrogen peroxide (R10053, EC 1.1.3.8). Catalysed by L-gulonolactone oxidase: PHACADRAFT_261187.

[Further reactions]
myo-Inositol => D-Glucuronate. myo-Inositol + Oxygen <=> D-Glucuronate + H2O (R01184, EC 1.13.99.1). Catalysed by inositol oxygenase: PHACADRAFT_251534.
D-Glucuronolactone <=> D-Glucarate. D-Glucuronolactone + NAD+ + 2 H2O <=> D-Glucarate + NADH + H+ (R02957, EC 1.2.1.3). Catalysed by aldehyde dehydrogenase (NAD+): PHACADRAFT_144316, PHACADRAFT_196734, PHACADRAFT_258086, PHACADRAFT_212682, PHACADRAFT_250213, PHACADRAFT_179029, PHACADRAFT_146141, PHACADRAFT_258089, PHACADRAFT_258094, PHACADRAFT_196743, PHACADRAFT_210124, PHACADRAFT_258489, PHACADRAFT_251452, PHACADRAFT_144310, PHACADRAFT_153983, PHACADRAFT_246179; aldehyde dehydrogenase family 7 member A1: PHACADRAFT_119267.
2,5-Dioxopentanoate <=> 2-Oxoglutarate. 2,5-Dioxopentanoate + NADP+ + H2O <=> 2-Oxoglutarate + NADPH + H+ (R00264, EC 1.2.1.3). Catalysed by aldehyde dehydrogenase (NAD+): PHACADRAFT_144316, PHACADRAFT_196734, PHACADRAFT_258086, PHACADRAFT_212682, PHACADRAFT_250213, PHACADRAFT_179029, PHACADRAFT_146141, PHACADRAFT_258089, PHACADRAFT_258094, PHACADRAFT_196743, PHACADRAFT_210124, PHACADRAFT_258489, PHACADRAFT_251452, PHACADRAFT_144310, PHACADRAFT_153983, PHACADRAFT_246179.
D-Arabinose <=> D-Arabinono-1,4-lactone. D-Arabinose + NAD+ <=> D-Arabinono-1,4-lactone + NADH + H+ (R01574, EC 1.1.1.116). Catalysed by D-arabinose 1-dehydrogenase: PHACADRAFT_170169.

Name of this pathway: Ascorbate and aldarate metabolism - Phanerochaete carnosa
KEGG pathway pco00053
Class: Metabolism > Carbohydrate metabolism
